AGORA2 Slackia exigua ATCC 700122: Folate metabolism
Organism: Slackia exigua ATCC 700122
28 reactions and 19 genes.

1. alkaline phosphatase (Dihydroneopterin), EC 3.1.3.1
   7,8-dihydroneopterin 3-triphosphate(4-) + 3 H2O → Dihydroneopterin + 2 H+ + 3 phosphate  (cytosol)
   Genes: g.2778.peg.571

2. dihydroneopterin aldolase, EC 4.1.2.25
   Dihydroneopterin → 2-Amino-4-hydroxy-6-hydroxymethyl-7,8-dihydropteridine + glycolaldehyde  (cytosol)
   Genes: 649764.3.1087_7.peg

3. dihydropteroate synthase, EC 2.5.1.15
   2-Amino-4-hydroxy-6-hydroxymethyl-7,8-dihydropteridine + 4-Aminobenzoate → Dihydropteroate + H2O  (cytosol)
   Genes: g.2778.peg.1376

4. dihydrofolate synthase, EC 6.3.2.12
   ATP + Dihydropteroate + L-glutamate → ADP + 7,8-Dihydrofolate + H+ + phosphate  (cytosol)
   Genes: 649764.3.657_11_19.peg

5. 2-amino-4-hydroxy-6-hydroxymethyldihydropteridine diphosphokinase, EC 2.7.6.3
   2-Amino-4-hydroxy-6-hydroxymethyl-7,8-dihydropteridine + ATP → 2-Amino-4-hydroxy-6-hydroxymethyl-7,8-dihydropteridine diphosphate + AMP + H+  (cytosol)
   Genes: 649764.3.814.peg

6. dihydropteroate synthase, EC 2.5.1.15
   2-Amino-4-hydroxy-6-hydroxymethyl-7,8-dihydropteridine diphosphate + 4-Aminobenzoate → Dihydropteroate + Diphosphate  (cytosol)
   Genes: 649764.3.814.peg

7. dihydroneopterin aldolase, EC 4.1.2.25
   Dihydroneopterin → 6-hydroxymethyl dihydropterin + glycolaldehyde  (cytosol)
   Genes: 649764.3.peg.1087

8. 6-hydroxymethyl-dihydropterin pyrophosphokinase, EC 2.7.6.3
   6-hydroxymethyl dihydropterin + ATP → 6-hydroxymethyl-dihydropterin pyrophosphate + AMP + H+  (cytosol)
   Genes: 649764.3.peg.814

9. dihydropteroate synthase, EC 2.5.1.15
   4-Aminobenzoate + 6-hydroxymethyl-dihydropterin pyrophosphate → Dihydropteroate + Diphosphate  (cytosol)
   Genes: 649764.3.peg.814

10. Meso-diaminopimelate D-dehydrogenase, EC 1.4.1.16
   meso-2,6-Diaminoheptanedioate + H2O + NADP+ ⇌ H+ + L-2-Amino-6-oxopimelate + NADPH + Ammonium  (cytosol)
   Genes: 649764.3.1067.peg

11. Dihydroneopterin triphosphate pyrophosphatase, EC 3.6.1.-
   7,8-dihydroneopterin 3-triphosphate(4-) + H2O → Dihydroneopterin monophosphate + H+ + Diphosphate  (cytosol)
   Genes: 649764.3.1086_6.peg

12. tetrahydrofolate NADP oxidoreductase, reversed, EC 1.5.1.3
   Folate + H+ + 2 NADPH → 2 NADP+ + 5,6,7,8-Tetrahydrofolate  (cytosol)

13. Folylpolyglutamate Synthetase, EC 6.3.2.17
   ATP + 4 L-glutamate + 5,6,7,8-Tetrahydrofolate → pentaglutamyl folate (THF) + ADP + 3 H2O + H+ + phosphate  (cytosol)
   Genes: 649764.3.peg.657

14. TetrahydrofolateL-glutamate gamma-ligase (ADP-forming), EC 6.3.2.17
   ATP + L-glutamate + 5,6,7,8-Tetrahydrofolate → ADP + H+ + phosphate + Tetrahydrofolyl-[Glu](2)  (cytosol)
   Genes: 649764.3.657_11_19.peg

15. Formate-Tetrahydrofolate Ligase, EC 6.3.2.17
   ATP + Formate + 5,6,7,8-Tetrahydrofolate → 10-Formyltetrahydrofolate + ADP + phosphate  (cytosol)
   Genes: g.2778.peg.1137

16. Folylpolyglutamate Synthetase (10Fthf), EC 6.3.2.17
   10-Formyltetrahydrofolate + ATP + 4 L-glutamate → 10-formyltetrahydrofolate-[Glu](5) + ADP + 3 H2O + H+ + phosphate  (cytosol)
   Genes: g.2778.peg.1737 and g.2778.peg.1737

17. Methenyltetrahydrofolate Cyclohydrolase, EC 3.5.4.9
   H2O + 5,10-Methenyltetrahydrofolate ⇌ 10-Formyltetrahydrofolate + H+  (cytosol)
   Genes: g.2778.peg.1137 or (g.2778.peg.1486 and g.2778.peg.1486)

18. Glutamate formiminotransferase (EC 2.1.2.5) @ Glutamate formyltransferase
   5-Formiminotetrahydrofolate + L-glutamate ⇌ N-Formimidoyl-L-glutamate + H+ + 5,6,7,8-Tetrahydrofolate  (cytosol)
   Genes: g.2778.peg.1702

19. Glycine Cleavage System, EC 2.1.2.10
   Glycine + NAD+ + 5,6,7,8-Tetrahydrofolate → CO2 + 5,10-Methylenetetrahydrofolate + NADH + Ammonium  (cytosol)
   Genes: g.2778.peg.1016

20. methylenetetrahydrofolate reductase NADPH2, EC 1.5.1.20
   5-Methyltetrahydrofolate + NADP+ ⇌ 2 H+ + 5,10-Methylenetetrahydrofolate + NADPH  (cytosol)

21. Methylenetetrahydrofolate Dehydrogenase (NADP), EC 1.5.1.5
   5,10-Methylenetetrahydrofolate + NADP+ ⇌ 5,10-Methenyltetrahydrofolate + NADPH  (cytosol)
   Genes: g.2778.peg.1486 and g.2778.peg.1486

22. aminomethyltransferase
   5-formyltetrahydrofolate(2-) + H+ ⇌ H2O + 5,10-Methenyltetrahydrofolate  (cytosol)
   Genes: g.2778.peg.1016

23. Formiminotetrahydrofolate Cyclodeaminase (Ec 4.3.1.4), EC 3.2.1.18
   5-Formiminotetrahydrofolate + 2 H+ ⇌ 5,10-Methenyltetrahydrofolate + Ammonium  (cytosol)
   Genes: g.2778.peg.1799

24. 5-Formethyltetrahydrofolate Cyclo-Ligase, EC 6.3.3.2
   5-formyltetrahydrofolate(2-) + ATP → ADP + 5,10-Methenyltetrahydrofolate + phosphate  (cytosol)
   Genes: g.2778.peg.158

25. GTP 7, 8-8, 9-Dihydrolase, EC 3.5.4.16
   GTP + H2O → Formamidopyrimidine nucleoside triphosphate  (cytosol)
   Genes: g.2778.peg.702 or g.2778.peg.1406

26. Formamidopyrimidine Nucleoside Triphosphate 7, 8-8, 9-Dihydrolase, EC 3.5.4.16
   Formamidopyrimidine nucleoside triphosphate + H2O → 2,5-Diaminopyrimidine nucleoside triphosphate + Formate + H+  (cytosol)
   Genes: g.2778.peg.702 or g.2778.peg.1406

27. GTP 7, 8-8, 9-Dihydrolase, EC 3.5.4.16
   2,5-Diaminopyrimidine nucleoside triphosphate → 2,5-Diamino-6-(5-triphosphoryl-3,4-trihydroxy-2-oxopentyl)- amino-4-oxopyrimidine  (cytosol)
   Genes: g.2778.peg.702 or g.2778.peg.1406

28. 2-Amino-4-Hydroxy-6- (Erythro-1, 2, 3-Trihydroxypropyl) Dihydropteridine Triphosphate 7, 8-8, 9-Dihydrolase, EC 3.5.4.16
   7,8-dihydroneopterin 3-triphosphate(4-) + H2O → 2,5-Diamino-6-(5-triphosphoryl-3,4-trihydroxy-2-oxopentyl)- amino-4-oxopyrimidine  (cytosol)
   Genes: g.2778.peg.702 or g.2778.peg.1406

Genes: g.2778.peg.571, 649764.3.1067.peg, 649764.3.657_11_19.peg, 649764.3.1087_7.peg, 649764.3.peg.1087, g.2778.peg.1376, 649764.3.peg.814, 649764.3.1086_6.peg, 649764.3.814.peg, g.2778.peg.1016, g.2778.peg.1799, 649764.3.peg.657, g.2778.peg.1737, g.2778.peg.158, g.2778.peg.1137, g.2778.peg.1702, g.2778.peg.1486, g.2778.peg.702, g.2778.peg.1406